# Mrps6
Organism: Mus musculus (translated from human by orthology)
Identifier: P58064
Protein name: Small ribosomal subunit protein bS6m

Regulation collected from pathway and interaction resources:
1. Ar (Androgen receptor) regulates transcription of Mrps6 [HTRIdb; PMID 20610535]
2. Binding partners, no direction known: Lrif1 [HPRD, SPIKE; PMID 16169070]; Stat5b [HINT, HuRI, IntAct; PMID 33961781, 32296183]